Pathway: D-Amino acid metabolism - Chanodichthys erythropterus (predatory carp)
KEGG pathway cery00470
Organism: Chanodichthys erythropterus (predatory carp) (Eukaryotes > Animals > Fishes > Cypriniformes)
Projected from a reference pathway through KEGG orthologs, so not all of it need apply to this organism.
Class: Metabolism > Metabolism of other amino acids

## Reactions
- cis-4-Hydroxy-D-proline => 1-Pyrroline-4-hydroxy-2-carboxylate. cis-4-Hydroxy-D-proline + Oxygen <=> 1-Pyrroline-4-hydroxy-2-carboxylate + Hydrogen peroxide (R04221, EC 1.4.3.3). Catalysed by D-amino-acid oxidase: 137016991, 137034016, 137034017, dao.3 (137034324).
- D-Ornithine => 5-Amino-2-oxopentanoic acid. D-Ornithine + H2O + Oxygen <=> 5-Amino-2-oxopentanoic acid + Ammonia + Hydrogen peroxide (R02457, EC 1.4.3.3). Catalysed by D-amino-acid oxidase: 137016991, 137034016, 137034017, dao.3.
- D-Arginine => 5-Guanidino-2-oxopentanoate. D-Arginine + H2O + Oxygen <=> 5-Guanidino-2-oxopentanoate + Ammonia + Hydrogen peroxide (R02923, EC 1.4.3.3). Catalysed by D-amino-acid oxidase: 137016991, 137034016, 137034017, dao.3.
- D-Aspartate => Oxaloacetate. D-Aspartate + H2O + Oxygen <=> Oxaloacetate + Ammonia + Hydrogen peroxide (R00359, EC 1.4.3.1). Catalysed by D-aspartate oxidase: ddo (137006692).
- D-Glutamine => D-Glutamate. D-Glutamine + H2O <=> D-Glutamate + Ammonia (R01579, EC 3.5.1.2). Catalysed by glutaminase: glsl (137015544), gls2a (137027005), glsa (137027663), gls2b (137027871), glsb (137036355).
- D-Glutamate => 5-Oxo-D-proline. D-Glutamate <=> 5-Oxo-D-proline + H2O (R01583, EC 4.2.1.48). Catalysed by D-glutamate cyclase: dglucy (137006344).
- D-Serine <=> Pyruvate. D-Serine <=> Pyruvate + Ammonia (R00221, EC 4.3.1.18). Catalysed by D-serine ammonia-lyase: zgc:162816 (137021476).
- D-Proline => 1-Pyrroline-2-carboxylate. D-Proline + Oxygen <=> 1-Pyrroline-2-carboxylate + Hydrogen peroxide (R02894, EC 1.4.3.3). Catalysed by D-amino-acid oxidase: 137016991, 137034016, 137034017, dao.3.
